Organism: Candidatus Midichloria mitochondrii IricVA, genome GCF_000219355.1 (Alphaproteobacteria); 9 of 21 orthologous groups of one pathway present.

- TufA, Translation elongation factor EF-Tu, a GTPase (COG0050): MIDI_RS02800 (WP_013951074.1, 392 aa)
- Pth, Peptidyl-tRNA hydrolase (COG0193; EC 3.1.1.29): MIDI_RS04995 (WP_013951492.1, 185 aa)
  an N-acyl-L-alpha-aminoacyl-tRNA + H2O = an N-acyl-L-amino acid + a tRNA + H(+)
- PrfA, Protein chain release factor RF1 (COG0216): MIDI_RS03310 (WP_013951170.1, 359 aa)
- Efp, Translation elongation factor P (EF-P)/translation initiation factor 5A (eIF-5A) (COG0231): MIDI_RS00635 (WP_013950665.1, 186 aa)
- Tsf, Translation elongation factor EF-Ts (COG0264): MIDI_RS03280 (WP_013951162.1, 309 aa)
- InfC, Translation initiation factor IF-3 (COG0290): MIDI_RS00710 (WP_041185317.1, 164 aa)
- InfA, Translation initiation factor IF-1 (COG0361): MIDI_RS04755 (WP_013951451.1, 79 aa)
- FusA, Translation elongation factor EF-G, a GTPase (COG0480): MIDI_RS04080 (WP_041185480.1, 695 aa)
- InfB, Translation initiation factor IF-2, a GTPase (COG0532): MIDI_RS02370 (WP_013950991.1, 881 aa)
Not found in this genome: SUI1 (COG0023), SUI2 (COG1093), GCD2 (COG1184), PrfB (COG1186), eRF1 (COG1503), GCD7 (COG1601), TIF6 (COG1976), EFB1 (COG2092), SelB (COG3276), PrfC (COG4108), TEF1 (COG5256), GCD11 (COG5257)

Pathway or system: Translation factors.
